# Streptomycin biosynthesis - Acinetobacter tibetensis
KEGG pathway atz00521
Organism: Acinetobacter tibetensis (Prokaryotes > Bacteria > other Gammaproteobacteria > Acinetobacter)
The steps and any description are KEGG's general ones. This genome's genes are matched to them by orthology.
Class: Metabolism > Biosynthesis of other secondary metabolites

Streptomycin is an aminocyclitol-aminoglycoside antibiotic produced by Streptomyces griseus. Streptomycin consists of aminocyclitol (streptidine), 6-deoxyhexose (streptose), and N-methyl-L-glucosamine moieties, which are formed by independent biosynthetic pathways. All of the moieties are derived from D-glucose. The streptidine moiety is synthesized via myo-inositol, which is then oxidized at C-1 and transaminated to give scyllo-inosamine. After phosphorylation, the compound is transamidinated by arginine. The same procedure is repeated at the C-3 position. The streptose moiety is made from D-glucose via a dTDP-glucose pathway. The exact biosynthetic route for the N-methyl-L-glucosamine moiety is unknown, though the biosynthetic gene cluster have been proposed.

## Reactions
  D-Glucose 1-phosphate <=> D-Glucose 6-phosphate (R08639, EC 5.4.2.2). Catalysed by phosphomannomutase / phosphoglucomutase: M5E07_03400.
  1D-myo-Inositol 3-phosphate => myo-Inositol. 1D-myo-Inositol 3-phosphate + H2O <=> myo-Inositol + Orthophosphate (R01187, EC 3.1.3.25). Catalysed by myo-inositol-1(or 4)-monophosphatase: M5E07_01575.
